A KEGG organism pathway
Organism: Caulobacter segnis (Prokaryotes > Bacteria > Alphaproteobacteria > Caulobacter)
The steps and any description are KEGG's general ones. This genome's genes are matched to them by orthology.

Reactions
Benzaldehyde => Benzoate. Benzaldehyde + NAD+ + H2O <=> Benzoate + NADH + H+ (R01419, EC 1.2.1.28). Catalysed by benzaldehyde dehydrogenase (NAD): Cseg_1739, Cseg_2346.
3-Hydroxybenzaldehyde => 3-Hydroxybenzoate. 3-Hydroxybenzaldehyde + NAD+ + H2O <=> 3-Hydroxybenzoate + NADH + H+ (R07667, EC 1.2.1.28). Catalysed by benzaldehyde dehydrogenase (NAD): Cseg_1739, Cseg_2346.
4-Hydroxybenzaldehyde => 4-Hydroxybenzoate. 4-Hydroxybenzaldehyde + NAD+ + H2O <=> 4-Hydroxybenzoate + NADH + H+ (R01293, EC 1.2.1.28). Catalysed by benzaldehyde dehydrogenase (NAD): Cseg_1739, Cseg_2346.
3-Chloro-2-methyldienelactone => 3-Chloro-2-methylmaleylacetate. 3-Chloro-2-methyldienelactone + H2O <=> 3-Chloro-2-methylmaleylacetate (R09220, EC 3.1.1.45). Catalysed by carboxymethylenebutenolidase: Cseg_0543, Cseg_0544, Cseg_3152, Cseg_4230.
2-Chloro-5-methyl-cis-dienelactone => 2-Chloro-5-methylmaleylacetate. 2-Chloro-5-methyl-cis-dienelactone + H2O <=> 2-Chloro-5-methylmaleylacetate (R09222, EC 3.1.1.45). Catalysed by carboxymethylenebutenolidase: Cseg_0543, Cseg_0544, Cseg_3152, Cseg_4230.

This pathway is Toluene degradation - Caulobacter segnis.
KEGG pathway cse00623
Class: Metabolism > Xenobiotics biodegradation and metabolism
